Secondary Metabolites: Ubiquinol Biosynthesis 2 (SMP0122225, PW123533)

Organism: Pseudomonas aeruginosa
Category: Metabolite Pathway / Metabolic
Propagated by homology from SMP0002050

Reactions and transport:
1. Chorismate => 4-Hydroxybenzoic acid + Pyruvic acid; enzyme: Probable chorismate pyruvate-lyase (ubiC); EC 4.1.3.40
2. Farnesyl pyrophosphate + 5 Isopentenyl pyrophosphate => Octaprenyl diphosphate + 5 Pyrophosphate; enzyme: octaprenyl diphosphate synthase; EC 2.5.1.90
3. 4-Hydroxybenzoic acid + Octaprenyl diphosphate => 3-Octaprenyl-4-hydroxybenzoate + Pyrophosphate; enzyme: 4-hydroxybenzoate octaprenyltransferase (ubiA); EC 2.5.1.-
4. 3-Octaprenyl-4-hydroxybenzoate + Hydrogen Ion => Carbon dioxide + 2-Octaprenylphenol; enzyme: 3-octaprenyl-4-hydroxybenzoate carboxy-lyase (ubiD); EC 4.1.1.-
5. Hydrogen Ion + Oxygen + 2-Octaprenylphenol + NADPH => 2-Octaprenyl-6-hydroxyphenol + Water + NADP; EC 1.14.13.-
6. 2-Octaprenyl-6-hydroxyphenol + S-Adenosylmethionine => S-Adenosylhomocysteine + 2-methoxy-6-(all-trans-octaprenyl)phenol + Hydrogen Ion; enzyme: bifunctional 3-demethylubiquinone-8 3-O-methyltransferase and 2-octaprenyl-6-hydroxyphenol methylase (ubiG); EC 2.1.1.222
7. 2-methoxy-6-(all-trans-octaprenyl)phenol + Hydrogen Ion + Oxygen + NADPH => Water + 2-methoxy-6-all trans-octaprenyl-2-methoxy-1,4-benzoquinol + NADP; EC 1.14.13.-
8. 2-methoxy-6-all trans-octaprenyl-2-methoxy-1,4-benzoquinol + S-Adenosylmethionine => S-Adenosylhomocysteine + Hydrogen Ion + 2-Octaprenyl-3-methyl-6-methoxy-1,4-benzoquinol; enzyme: Ubiquinone/menaquinone biosynthesis C-methyltransferase UbiE (ubiE)
9. Reduced acceptor + Oxygen + 2-Octaprenyl-3-methyl-6-methoxy-1,4-benzoquinol => 2-Octaprenyl-3-methyl-5-hydroxy-6-methoxy-1,4-benzoquinol + Water + oxidized electron acceptor; EC 1.14.13.-
10. 2-Octaprenyl-3-methyl-5-hydroxy-6-methoxy-1,4-benzoquinol + S-Adenosylmethionine => S-Adenosylhomocysteine + Hydrogen Ion + Ubiquinol-8; enzyme: bifunctional 3-demethylubiquinone-8 3-O-methyltransferase and 2-octaprenyl-6-hydroxyphenol methylase (ubiG)

Linked pathways:
Chorismate Biosynthesis (SMP0000836) via Chorismate; Secondary Metabolites: Methylerythritol Phosphate and Polyisoprenoid Biosynthesis (SMP0000974) via Farnesyl pyrophosphate; Oxidative Phosphorylation (SMP0000936) via Ubiquinol-8

Proteins:
Ubiquinone/menaquinone biosynthesis C-methyltransferase UbiE (ubiE, A6VDI6); 3-octaprenyl-4-hydroxybenzoate carboxy-lyase (ubiD, A6VE11); Ubiquinone biosynthesis O-methyltransferase (ubiG, A6V2Q4); Probable chorismate pyruvate-lyase (ubiC, Q02E05); 4-hydroxybenzoate octaprenyltransferase (ubiA, A6VEG6)

Metabolites:
2-Octaprenyl-3-methyl-5-hydroxy-6-methoxy-1,4-benzoquinol; 2-Octaprenyl-3-methyl-6-methoxy-1,4-benzoquinol; 2-Octaprenyl-6-hydroxyphenol; 2-Octaprenylphenol; 2-methoxy-6-(all-trans-octaprenyl)phenol; 2-methoxy-6-all trans-octaprenyl-2-methoxy-1,4-benzoquinol; 3-Octaprenyl-4-hydroxybenzoate; 4-Hydroxybenzoic acid; Carbon dioxide; Chorismate; Farnesyl pyrophosphate; Hydrogen Ion; Isopentenyl pyrophosphate; NADP; NADPH; Octaprenyl diphosphate; Oxygen; Pyrophosphate; Pyruvic acid; Reduced acceptor; S-Adenosylhomocysteine; S-Adenosylmethionine; Ubiquinol-8; Water; oxidized electron acceptor

Summary:
The biosynthesis of ubiquinol starts the interaction of 4-hydroxybenzoic acid interacting with an octaprenyl diphosphate. The former compound comes from the chorismate interacting with a chorismate lyase resulting in the release of a pyruvic acid and a 4-hydroxybenzoic acid. On the other hand, the latter compound, octaprenyl diphosphate is the result of a farnesyl pyrophosphate interacting with an isopentenyl pyrophosphate through an octaprenyl diphosphate synthase resulting in the release of a pyrophosphate and an octaprenyl diphosphate. The 4-hydroxybenzoic acid interacts with octaprenyl diphosphate through a 4-hydroxybenzoate octaprenyltransferase resulting in the release of a pyrophosphate and a 3-octaprenyl-4-hydroxybenzoate. The latter compound then interacts with a hydrogen ion through a 3-octaprenyl-4-hydroxybenzoate carboxy-lyase resulting in the release of a carbon dioxide and a 2-octaprenylphenol. The latter compound interacts with an oxygen molecule and a hydrogen ion through a NADPH driven 2-octaprenylphenol hydroxylase resulting in a NADP, a water molecule and a 2-octaprenyl-6-hydroxyphenol. The 2-octaprenyl-6-hydroxyphenol interacts with an S-adenosylmethionine through a bifunctional 3-demethylubiquinone-8 3-O-methyltransferase and 2-octaprenyl-6-hydroxyphenol methylase resulting in the release of a hydrogen ion, an s-adenosylhomocysteine and a 2-methoxy-6-(all-trans-octaprenyl)phenol. The latter compound then interacts with an oxygen molecule and a hydrogen ion through a NADPH driven 2-octaprenyl-6-methoxyphenol hydroxylase resulting in a NADP, a water molecule and a 2-methoxy-6-all trans-octaprenyl-2-methoxy-1,4-benzoquinol. The latter compound interacts with a S-adenosylmethionine through a bifunctional 2-octaprenyl-6-methoxy-1,4-benzoquinone methylase and S-adenosylmethionine:2-DMK methyltransferase resulting in a s-adenosylhomocysteine, a hydrogen ion and a 6-methoxy-3-methyl-2-all-trans-octaprenyl-1,4-benzoquinol. The 6-methoxy-3-methyl-2-all-trans-octaprenyl-1,4-benzoquinol. interacts with a reduced acceptor, an oxygen molecule through a 2-octaprenyl-3-methyl-6-methoxy-1,4-benzoquinone hydroxylase resulting in the release of a water molecule, an oxidized electron acceptor and a 3-demethylubiquinol-8. The latter compound then interacts with a S-adenosylmethionine through a bifunctional 3-demethylubiquinone-8 3-O-methyltransferase and 2-octaprenyl-6-hydroxyphenol methylase resulting in a hydrogen ion, a S-adenosylhomocysteine and a ubiquinol 8.

References:
PMID 17038190, PMID 10984043, PMID 19047519, PMID 28767643